MapMan bin: Cell cycle organisation > organellar DNA replication > type-Ia DNA topoisomerase
Species: Oryza brachyantha
Database: MapMan bin assignment (PLAZA 5.0)
Identifier: 13.5.4
Parent bin: Cell cycle organisation > organellar DNA replication

Genes assigned to this bin (1):
- LOC102708068 (DNA topoisomerase 1)
